Organism: Terracoccus luteus. Proteins placed by automatic annotation (unreviewed entries).

Sub-pathway: L-histidine from 5-phospho-alpha-D-ribose 1-diphosphate
Step 1 of 9: ATP phosphoribosyltransferase (EC 2.4.2.17). Genes: hisG (DFJ68_1636, A0A495XZP2)
  1-(5-phospho-beta-D-ribosyl)-ATP + diphosphate = 5-phospho-alpha-D-ribose 1-diphosphate + ATP [RHEA:18473]
Step 2 of 9: phosphoribosyl-ATP diphosphatase (EC 3.6.1.31). Genes: hisE (DFJ68_1637, A0A495XVB8)
  1-(5-phospho-beta-D-ribosyl)-ATP + H2O = 1-(5-phospho-beta-D-ribosyl)-5'-AMP + diphosphate + H(+) [RHEA:22828]
Step 3 of 9: phosphoribosyl-AMP cyclohydrolase (EC 3.5.4.19); phosphoribosyl-ATP diphosphatase (EC 3.6.1.31). Genes: hisI (DFJ68_1622, A0A495Y098)
  1-(5-phospho-beta-D-ribosyl)-5'-AMP + H2O = 1-(5-phospho-beta-D-ribosyl)-5-[(5-phospho-beta-D-ribosylamino)methylideneamino]imidazole-4-carboxamide [RHEA:20049]
  1-(5-phospho-beta-D-ribosyl)-ATP + H2O = 1-(5-phospho-beta-D-ribosyl)-5'-AMP + diphosphate + H(+) [RHEA:22828]
Step 4 of 9: 1-(5-phosphoribosyl)-5-[(5-phosphoribosylamino)methylideneamino]imidazole-4-carboxamide isomerase (EC 5.3.1.16). Genes: hisA (DFJ68_0619, A0A495XXH9)
  1-(5-phospho-beta-D-ribosyl)-5-[(5-phospho-beta-D-ribosylamino)methylideneamino]imidazole-4-carboxamide = 5-[(5-phospho-1-deoxy-D-ribulos-1-ylimino)methylamino]-1-(5-phospho-beta-D-ribosyl)imidazole-4-carboxamide [RHEA:15469]
Step 5 of 9: imidazole glycerol-phosphate synthase (EC 4.3.2.10). Genes: hisF (DFJ68_1627, A0A495Y2D5)
  5-[(5-phospho-1-deoxy-D-ribulos-1-ylimino)methylamino]-1-(5-phospho-beta-D-ribosyl)imidazole-4-carboxamide + L-glutamine = D-erythro-1-(imidazol-4-yl)glycerol 3-phosphate + 5-amino-1-(5-phospho-beta-D-ribosyl)imidazole-4-carboxamide + L-glutamate + H(+) [RHEA:24793]
Step 5 of 9: imidazole glycerol-phosphate synthase (EC 4.3.2.10); glutaminase (EC 3.5.1.2). Genes: hisH (DFJ68_0616, A0A495XRS0)
  5-[(5-phospho-1-deoxy-D-ribulos-1-ylimino)methylamino]-1-(5-phospho-beta-D-ribosyl)imidazole-4-carboxamide + L-glutamine = D-erythro-1-(imidazol-4-yl)glycerol 3-phosphate + 5-amino-1-(5-phospho-beta-D-ribosyl)imidazole-4-carboxamide + L-glutamate + H(+) [RHEA:24793]
  L-glutamine + H2O = L-glutamate + NH4(+) [RHEA:15889]
Step 6 of 9: imidazoleglycerol-phosphate dehydratase (EC 4.2.1.19). Genes: hisB (DFJ68_0615, A0A495XUJ5)
  D-erythro-1-(imidazol-4-yl)glycerol 3-phosphate = 3-(imidazol-4-yl)-2-oxopropyl phosphate + H2O [RHEA:11040]
Step 7 of 9: histidinol-phosphate transaminase (EC 2.6.1.9). Genes: hisC (DFJ68_0614, A0A495XZN8)
  L-histidinol phosphate + 2-oxoglutarate = 3-(imidazol-4-yl)-2-oxopropyl phosphate + L-glutamate [RHEA:23744]
Step 8 of 9: histidinol-phosphatase (EC 3.1.3.15). Genes: DFJ68_2019 (A0A495XX95)
  L-histidinol phosphate + H2O = L-histidinol + phosphate [RHEA:14465]
Step 9 of 9: histidinol dehydrogenase (EC 1.1.1.23). Genes: hisD (DFJ68_0613, A0A495XSR9)
  L-histidinol + 2 NAD(+) + H2O = L-histidine + 2 NADH + 3 H(+) [RHEA:20641]

Pathway: L-histidine biosynthesis (amino-acid biosynthesis) in Terracoccus luteus.
